Organism: Streptomyces paludis. Proteins placed by automatic annotation (unreviewed entries).

Sub-pathway: phenylpyruvate from prephenate
Step 1 of 1: prephenate dehydratase (EC 4.2.1.51). Genes: DVK44_15210 (A0A345HQ52)
  prephenate + H(+) = 3-phenylpyruvate + CO2 + H2O [RHEA:21648]

Pathway: L-phenylalanine biosynthesis (amino-acid biosynthesis) in Streptomyces paludis.
